ecHumanGEM_batch (ecModels, model): Transport reactions (part 19 of 33)
Organism: Homo sapiens
8141 reactions and 608 genes.

4426. (reversible)
   H+ [Golgi apparatus] -> H+ [cytosol]

4427. (reversible)
   CO2 [Golgi apparatus] -> CO2 [cytosol]

4428. (reversible)
   AMP [cytosol] -> AMP [Golgi apparatus]

4429. (reversible)
   AMP [endoplasmic reticulum] + ATP [cytosol] -> AMP [cytosol] + ATP [endoplasmic reticulum]

4430. (reversible)
   H2O [endoplasmic reticulum] -> H2O [cytosol]

4431. (reversible)
   O2 [endoplasmic reticulum] -> O2 [cytosol]

4432. (reversible)
   CoA [endoplasmic reticulum] -> CoA [cytosol]

4433. (reversible)
   CO2 [endoplasmic reticulum] -> CO2 [cytosol]

4434. (reversible)
   CMP [endoplasmic reticulum] -> CMP [cytosol]

4435. (reversible)
   H+ [endoplasmic reticulum] + Pi [endoplasmic reticulum] -> H+ [cytosol] + Pi [cytosol]
   Genes: SLC17A7 or SLC17A3

4436. (reversible)
   PPi [endoplasmic reticulum] -> PPi [cytosol]

4437. (reversible)
   Na+ [endoplasmic reticulum] + Pi [endoplasmic reticulum] -> Na+ [cytosol] + Pi [cytosol]

4438. (reversible)
   Pi [cytosol] + PPi [endoplasmic reticulum] -> Pi [endoplasmic reticulum] + PPi [cytosol]

4439. (reversible)
   SAM [endoplasmic reticulum] -> SAM [cytosol]

4440. (reversible)
   SAH [endoplasmic reticulum] -> SAH [cytosol]

4441. (reversible)
   AMP [endoplasmic reticulum] -> AMP [cytosol]

4442. CO2 Nuclear Transport via Diffusion (reversible)
   CO2 [cytosol] -> CO2 [nucleus]

4443. Transport of Guanosine-5'-Diphosphate  (reversible), EC 2.1.2.10
   GDP [Golgi apparatus] -> GDP [cytosol]

4444. H Transporter, Endoplasmic Reticulum (reversible)
   H+ [endoplasmic reticulum] -> H+ [cytosol]

4445. H Transporter, Peroxisome (reversible)
   H+ [peroxisome] -> H+ [cytosol]

4446. Sodium Transport (Uniport) (reversible)
   Na+ [cytosol] -> Na+ [extracellular]
   Genes: SLC5A1 or SLC5A5 or SLC5A3

4447. Sodium/Ammonium Proton Antiporter (reversible)
   Na+ [extracellular] + NH4+ [cytosol] -> Na+ [cytosol] + NH4+ [extracellular]
   Genes: SLC9A3 or SLC9A1 or SLC9A2

4448. Transport of Ammonium ion via Proton Antiport (reversible), EC 2.7.4.6
   H+ [cytosol] + NH4+ [extracellular] -> H+ [extracellular] + NH4+ [cytosol]
   Genes: RHAG or RHBG

4449. Transport of Ammonium ion, Nuclear  (reversible)
   NH4+ [nucleus] -> NH4+ [cytosol]

4450. Transport of Ammonium ion, Peroxisomal  (reversible), EC 2.7.4.6
   NH4+ [peroxisome] -> NH4+ [cytosol]

4451. Phosphate Transport, Endoplasmic Reticulum (reversible)
   Pi [cytosol] -> Pi [endoplasmic reticulum]
   Genes: SLC37A4

4452. Phosphate Transporter, Peroxisome (reversible), EC 2.4.1.198
   Pi [peroxisome] -> Pi [cytosol]

4453. Phosphate Transport In/Out via Na+ Symporter (reversible)
   1.5 Na+ [cytosol] + Pi [cytosol] -> 1.5 Na+ [extracellular] + Pi [extracellular]
   Genes: SLC20A1 or SLC20A2

4454. Diffusion of S-Adenosyl-L-Homocysteine (reversible)
   SAH [cytosol] -> SAH [mitochondria]

4455. Transport of Q10 (reversible)
   ubiquinone [cytosol] -> ubiquinone [extracellular]

4456. K Transport (reversible)
   H+ [extracellular] + K+ [cytosol] -> H+ [cytosol] + K+ [extracellular]

4457. Transport of NAD into Mitochondria (reversible)
   NAD+ [mitochondria] -> NAD+ [cytosol]

4458. Diphopshate Transporter, Mitochondrial (reversible)
   PPi [mitochondria] -> PPi [cytosol]

4459. Transport of Ubiquinol into Lymph (reversible)
   ubiquinol [extracellular] -> ubiquinol [cytosol]

4460. Transport of Ubiquinol into Cytosol (reversible)
   ubiquinol [cytosol] -> ubiquinol [mitochondria]

4461. Transport of Ubiquinone into Mitochondria (reversible)
   ubiquinone [mitochondria] -> ubiquinone [cytosol]

4462. Transport of S-Adenosyl-L-Homocysteine (reversible)
   SAH [cytosol] -> SAH [extracellular]

4463. Transport of S-Adenosyl-L-Methionine, Paracellular Transport (reversible), EC 3.1.1.4
   SAM [extracellular] -> SAM [cytosol]

4464. Proton Diffusion (reversible)
   H+ [cytosol] -> H+ [extracellular]

4465. Ammonia Er Transport, Diffusion (reversible)
   NH4+ [endoplasmic reticulum] -> NH4+ [cytosol]

4466. (arm)
   cholate -> pmet_HMR_1665  (peroxisome)
   Genes: SLC27A5 or SLC27A2

4467. (No1)
   4.6296e-05 prot_Q9Y2P5 [cytosol] + pmet_HMR_1665 [peroxisome] -> cholate [cytosol]
   Genes: SLC27A5

4468. (No2)
   4.6296e-05 prot_O14975 [cytosol] + pmet_HMR_1665 [peroxisome] -> cholate [cytosol]
   Genes: SLC27A2

4469. (arm)
   cholate -> pmet_HMR_1666  (mitochondria)
   Genes: SLC27A5 or SLC27A2

4470. (No1)
   4.6296e-05 prot_Q9Y2P5 [cytosol] + pmet_HMR_1666 [mitochondria] -> cholate [cytosol]
   Genes: SLC27A5

4471. (No2)
   4.6296e-05 prot_O14975 [cytosol] + pmet_HMR_1666 [mitochondria] -> cholate [cytosol]
   Genes: SLC27A2

4472. (No1)
   NADH [mitochondria] + NADP+ [mitochondria] + H+ [inner mitochondria] + 0.00037896 prot_Q13423 [cytosol] -> H+ [mitochondria] + NAD+ [mitochondria] + NADPH [mitochondria]
   Genes: NNT

4473. (No1)
   ATP [cytosol] + bile-PC pool [cytosol] + H2O [cytosol] + 9.4162e-05 prot_P21439 [cytosol] -> ADP [cytosol] + bile-PC pool [extracellular] + H+ [cytosol] + Pi [cytosol]
   Genes: ABCB4

4474. (arm)
   ATP [cytosol] + H2O [cytosol] + K+ [extracellular] + Na+ [cytosol] -> pmet_HMR_5295 [cytosol]
   Genes: (ATP1B4 and FXYD2 and ATP1A1) or (ATP1A2 and ATP1B2 and FXYD2) or (ATP1A2 and ATP1B3 and FXYD2) or (ATP1B4 and ATP1A3 and FXYD2) or (ATP1A3 and FXYD2 and ATP1B1) or (ATP1A3 and ATP1B2 and FXYD2) or (ATP1B3 and ATP1A3 and FXYD2) or (ATP1B4 and ATP1A4 and FXYD2) or (ATP1A4 and FXYD2 and ATP1B1) or (ATP1B2 and ATP1A4 and FXYD2) or (ATP1B3 and ATP1A4 and FXYD2) or (FXYD2 and ATP1B1 and ATP1A1) or (ATP1B2 and FXYD2 and ATP1A1) or (ATP1B3 and FXYD2 and ATP1A1) or (ATP1A2 and ATP1B4 and FXYD2) or (ATP1A2 and FXYD2 and ATP1B1)

4475. (No1)
   pmet_HMR_5295 [cytosol] + 9.2593e-05 prot_P05023 [cytosol] + 9.2593e-05 prot_P54710 [cytosol] + 9.2593e-05 prot_Q9UN42 [cytosol] -> ADP [cytosol] + H+ [cytosol] + K+ [cytosol] + Na+ [extracellular] + Pi [cytosol]
   Genes: ATP1B4 and FXYD2 and ATP1A1

4476. (No2)
   pmet_HMR_5295 [cytosol] + 9.2593e-05 prot_P54710 [cytosol] + 9.2593e-05 prot_P14415 [cytosol] + 9.2593e-05 prot_P50993 [cytosol] -> ADP [cytosol] + H+ [cytosol] + K+ [cytosol] + Na+ [extracellular] + Pi [cytosol]
   Genes: ATP1A2 and ATP1B2 and FXYD2

4477. (No3)
   pmet_HMR_5295 [cytosol] + 9.2593e-05 prot_P54710 [cytosol] + 9.2593e-05 prot_P50993 [cytosol] + 9.2593e-05 prot_P54709 [cytosol] -> ADP [cytosol] + H+ [cytosol] + K+ [cytosol] + Na+ [extracellular] + Pi [cytosol]
   Genes: ATP1A2 and ATP1B3 and FXYD2

4478. (No4)
   pmet_HMR_5295 [cytosol] + 9.2593e-05 prot_P54710 [cytosol] + 9.2593e-05 prot_Q9UN42 [cytosol] + 9.2593e-05 prot_P13637 [cytosol] -> ADP [cytosol] + H+ [cytosol] + K+ [cytosol] + Na+ [extracellular] + Pi [cytosol]
   Genes: ATP1B4 and ATP1A3 and FXYD2

4479. (No5)
   pmet_HMR_5295 [cytosol] + 9.2593e-05 prot_P54710 [cytosol] + 9.2593e-05 prot_P13637 [cytosol] + 9.2593e-05 prot_P05026 [cytosol] -> ADP [cytosol] + H+ [cytosol] + K+ [cytosol] + Na+ [extracellular] + Pi [cytosol]
   Genes: ATP1A3 and FXYD2 and ATP1B1

4480. (No6)
   pmet_HMR_5295 [cytosol] + 9.2593e-05 prot_P54710 [cytosol] + 9.2593e-05 prot_P14415 [cytosol] + 9.2593e-05 prot_P13637 [cytosol] -> ADP [cytosol] + H+ [cytosol] + K+ [cytosol] + Na+ [extracellular] + Pi [cytosol]
   Genes: ATP1A3 and ATP1B2 and FXYD2

4481. (No7)
   pmet_HMR_5295 [cytosol] + 9.2593e-05 prot_P54710 [cytosol] + 9.2593e-05 prot_P54709 [cytosol] + 9.2593e-05 prot_P13637 [cytosol] -> ADP [cytosol] + H+ [cytosol] + K+ [cytosol] + Na+ [extracellular] + Pi [cytosol]
   Genes: ATP1B3 and ATP1A3 and FXYD2

4482. (No8)
   pmet_HMR_5295 [cytosol] + 9.2593e-05 prot_P54710 [cytosol] + 9.2593e-05 prot_Q9UN42 [cytosol] + 9.2593e-05 prot_Q13733 [cytosol] -> ADP [cytosol] + H+ [cytosol] + K+ [cytosol] + Na+ [extracellular] + Pi [cytosol]
   Genes: ATP1B4 and ATP1A4 and FXYD2

4483. (No9)
   pmet_HMR_5295 [cytosol] + 9.2593e-05 prot_P54710 [cytosol] + 9.2593e-05 prot_P05026 [cytosol] + 9.2593e-05 prot_Q13733 [cytosol] -> ADP [cytosol] + H+ [cytosol] + K+ [cytosol] + Na+ [extracellular] + Pi [cytosol]
   Genes: ATP1A4 and FXYD2 and ATP1B1

4484. (No10)
   pmet_HMR_5295 [cytosol] + 9.2593e-05 prot_P54710 [cytosol] + 9.2593e-05 prot_P14415 [cytosol] + 9.2593e-05 prot_Q13733 [cytosol] -> ADP [cytosol] + H+ [cytosol] + K+ [cytosol] + Na+ [extracellular] + Pi [cytosol]
   Genes: ATP1B2 and ATP1A4 and FXYD2

4485. (No11)
   pmet_HMR_5295 [cytosol] + 9.2593e-05 prot_P54710 [cytosol] + 9.2593e-05 prot_P54709 [cytosol] + 9.2593e-05 prot_Q13733 [cytosol] -> ADP [cytosol] + H+ [cytosol] + K+ [cytosol] + Na+ [extracellular] + Pi [cytosol]
   Genes: ATP1B3 and ATP1A4 and FXYD2

4486. (No12)
   pmet_HMR_5295 [cytosol] + 9.2593e-05 prot_P05023 [cytosol] + 9.2593e-05 prot_P54710 [cytosol] + 9.2593e-05 prot_P05026 [cytosol] -> ADP [cytosol] + H+ [cytosol] + K+ [cytosol] + Na+ [extracellular] + Pi [cytosol]
   Genes: FXYD2 and ATP1B1 and ATP1A1

4487. (No13)
   pmet_HMR_5295 [cytosol] + 9.2593e-05 prot_P05023 [cytosol] + 9.2593e-05 prot_P54710 [cytosol] + 9.2593e-05 prot_P14415 [cytosol] -> ADP [cytosol] + H+ [cytosol] + K+ [cytosol] + Na+ [extracellular] + Pi [cytosol]
   Genes: ATP1B2 and FXYD2 and ATP1A1

4488. (No14)
   pmet_HMR_5295 [cytosol] + 9.2593e-05 prot_P05023 [cytosol] + 9.2593e-05 prot_P54710 [cytosol] + 9.2593e-05 prot_P54709 [cytosol] -> ADP [cytosol] + H+ [cytosol] + K+ [cytosol] + Na+ [extracellular] + Pi [cytosol]
   Genes: ATP1B3 and FXYD2 and ATP1A1

4489. (No15)
   pmet_HMR_5295 [cytosol] + 9.2593e-05 prot_P54710 [cytosol] + 9.2593e-05 prot_Q9UN42 [cytosol] + 9.2593e-05 prot_P50993 [cytosol] -> ADP [cytosol] + H+ [cytosol] + K+ [cytosol] + Na+ [extracellular] + Pi [cytosol]
   Genes: ATP1A2 and ATP1B4 and FXYD2

4490. (No16)
   pmet_HMR_5295 [cytosol] + 9.2593e-05 prot_P54710 [cytosol] + 9.2593e-05 prot_P50993 [cytosol] + 9.2593e-05 prot_P05026 [cytosol] -> ADP [cytosol] + H+ [cytosol] + K+ [cytosol] + Na+ [extracellular] + Pi [cytosol]
   Genes: ATP1A2 and FXYD2 and ATP1B1

4491. (arm)
   ATP [cytosol] + H2O [cytosol] + 2 K+ [extracellular] + 3 Na+ [cytosol] -> pmet_HMR_5429 [cytosol]
   Genes: (ATP1B4 and FXYD2 and ATP1A1) or (ATP1A2 and ATP1B2 and FXYD2) or (ATP1A2 and ATP1B3 and FXYD2) or (ATP1B4 and ATP1A3 and FXYD2) or (ATP1A3 and FXYD2 and ATP1B1) or (ATP1A3 and ATP1B2 and FXYD2) or (ATP1B3 and ATP1A3 and FXYD2) or (ATP1B4 and ATP1A4 and FXYD2) or (ATP1A4 and FXYD2 and ATP1B1) or (ATP1B2 and ATP1A4 and FXYD2) or (ATP1B3 and ATP1A4 and FXYD2) or (FXYD2 and ATP1B1 and ATP1A1) or (ATP1B2 and FXYD2 and ATP1A1) or (ATP1B3 and FXYD2 and ATP1A1) or (ATP1A2 and ATP1B4 and FXYD2) or (ATP1A2 and FXYD2 and ATP1B1)

4492. (No1)
   0.00018519 prot_P05023 [cytosol] + 0.00018519 prot_P54710 [cytosol] + 0.00018519 prot_Q9UN42 [cytosol] + pmet_HMR_5429 [cytosol] -> ADP [cytosol] + H+ [cytosol] + 2 K+ [cytosol] + 3 Na+ [extracellular] + Pi [cytosol]
   Genes: ATP1B4 and FXYD2 and ATP1A1

4493. (No2)
   0.00018519 prot_P54710 [cytosol] + 0.00018519 prot_P14415 [cytosol] + 0.00018519 prot_P50993 [cytosol] + pmet_HMR_5429 [cytosol] -> ADP [cytosol] + H+ [cytosol] + 2 K+ [cytosol] + 3 Na+ [extracellular] + Pi [cytosol]
   Genes: ATP1A2 and ATP1B2 and FXYD2

4494. (No3)
   0.00018519 prot_P54710 [cytosol] + 0.00018519 prot_P50993 [cytosol] + 0.00018519 prot_P54709 [cytosol] + pmet_HMR_5429 [cytosol] -> ADP [cytosol] + H+ [cytosol] + 2 K+ [cytosol] + 3 Na+ [extracellular] + Pi [cytosol]
   Genes: ATP1A2 and ATP1B3 and FXYD2

4495. (No4)
   0.00018519 prot_P54710 [cytosol] + 0.00018519 prot_Q9UN42 [cytosol] + 0.00018519 prot_P13637 [cytosol] + pmet_HMR_5429 [cytosol] -> ADP [cytosol] + H+ [cytosol] + 2 K+ [cytosol] + 3 Na+ [extracellular] + Pi [cytosol]
   Genes: ATP1B4 and ATP1A3 and FXYD2

4496. (No5)
   0.00018519 prot_P54710 [cytosol] + 0.00018519 prot_P13637 [cytosol] + 0.00018519 prot_P05026 [cytosol] + pmet_HMR_5429 [cytosol] -> ADP [cytosol] + H+ [cytosol] + 2 K+ [cytosol] + 3 Na+ [extracellular] + Pi [cytosol]
   Genes: ATP1A3 and FXYD2 and ATP1B1

4497. (No6)
   0.00018519 prot_P54710 [cytosol] + 0.00018519 prot_P14415 [cytosol] + 0.00018519 prot_P13637 [cytosol] + pmet_HMR_5429 [cytosol] -> ADP [cytosol] + H+ [cytosol] + 2 K+ [cytosol] + 3 Na+ [extracellular] + Pi [cytosol]
   Genes: ATP1A3 and ATP1B2 and FXYD2

4498. (No7)
   0.00018519 prot_P54710 [cytosol] + 0.00018519 prot_P54709 [cytosol] + 0.00018519 prot_P13637 [cytosol] + pmet_HMR_5429 [cytosol] -> ADP [cytosol] + H+ [cytosol] + 2 K+ [cytosol] + 3 Na+ [extracellular] + Pi [cytosol]
   Genes: ATP1B3 and ATP1A3 and FXYD2

4499. (No8)
   0.00018519 prot_P54710 [cytosol] + 0.00018519 prot_Q9UN42 [cytosol] + 0.00018519 prot_Q13733 [cytosol] + pmet_HMR_5429 [cytosol] -> ADP [cytosol] + H+ [cytosol] + 2 K+ [cytosol] + 3 Na+ [extracellular] + Pi [cytosol]
   Genes: ATP1B4 and ATP1A4 and FXYD2

4500. (No9)
   0.00018519 prot_P54710 [cytosol] + 0.00018519 prot_P05026 [cytosol] + 0.00018519 prot_Q13733 [cytosol] + pmet_HMR_5429 [cytosol] -> ADP [cytosol] + H+ [cytosol] + 2 K+ [cytosol] + 3 Na+ [extracellular] + Pi [cytosol]
   Genes: ATP1A4 and FXYD2 and ATP1B1

4501. (No10)
   0.00018519 prot_P54710 [cytosol] + 0.00018519 prot_P14415 [cytosol] + 0.00018519 prot_Q13733 [cytosol] + pmet_HMR_5429 [cytosol] -> ADP [cytosol] + H+ [cytosol] + 2 K+ [cytosol] + 3 Na+ [extracellular] + Pi [cytosol]
   Genes: ATP1B2 and ATP1A4 and FXYD2

4502. (No11)
   0.00018519 prot_P54710 [cytosol] + 0.00018519 prot_P54709 [cytosol] + 0.00018519 prot_Q13733 [cytosol] + pmet_HMR_5429 [cytosol] -> ADP [cytosol] + H+ [cytosol] + 2 K+ [cytosol] + 3 Na+ [extracellular] + Pi [cytosol]
   Genes: ATP1B3 and ATP1A4 and FXYD2

4503. (No12)
   0.00018519 prot_P05023 [cytosol] + 0.00018519 prot_P54710 [cytosol] + 0.00018519 prot_P05026 [cytosol] + pmet_HMR_5429 [cytosol] -> ADP [cytosol] + H+ [cytosol] + 2 K+ [cytosol] + 3 Na+ [extracellular] + Pi [cytosol]
   Genes: FXYD2 and ATP1B1 and ATP1A1

4504. (No13)
   0.00018519 prot_P05023 [cytosol] + 0.00018519 prot_P54710 [cytosol] + 0.00018519 prot_P14415 [cytosol] + pmet_HMR_5429 [cytosol] -> ADP [cytosol] + H+ [cytosol] + 2 K+ [cytosol] + 3 Na+ [extracellular] + Pi [cytosol]
   Genes: ATP1B2 and FXYD2 and ATP1A1

4505. (No14)
   0.00018519 prot_P05023 [cytosol] + 0.00018519 prot_P54710 [cytosol] + 0.00018519 prot_P54709 [cytosol] + pmet_HMR_5429 [cytosol] -> ADP [cytosol] + H+ [cytosol] + 2 K+ [cytosol] + 3 Na+ [extracellular] + Pi [cytosol]
   Genes: ATP1B3 and FXYD2 and ATP1A1

4506. (No15)
   0.00018519 prot_P54710 [cytosol] + 0.00018519 prot_Q9UN42 [cytosol] + 0.00018519 prot_P50993 [cytosol] + pmet_HMR_5429 [cytosol] -> ADP [cytosol] + H+ [cytosol] + 2 K+ [cytosol] + 3 Na+ [extracellular] + Pi [cytosol]
   Genes: ATP1A2 and ATP1B4 and FXYD2

4507. (No16)
   0.00018519 prot_P54710 [cytosol] + 0.00018519 prot_P50993 [cytosol] + 0.00018519 prot_P05026 [cytosol] + pmet_HMR_5429 [cytosol] -> ADP [cytosol] + H+ [cytosol] + 2 K+ [cytosol] + 3 Na+ [extracellular] + Pi [cytosol]
   Genes: ATP1A2 and FXYD2 and ATP1B1

4508. (arm)
   FAD -> pmet_HMR_6512  (cytosol)
   Genes: MTREX or PHPT1 or MTMR1 or PLPP1 or TRNT1 or MTMR2 or SGPP1 or MTMR6 or PLPP2 or PLPP3 or SGPP2

4509. (No1)
   pmet_HMR_6512 [cytosol] + 1.2626e-05 prot_P42285 [cytosol] -> FAD [extracellular]
   Genes: MTREX

4510. (No2)
   7.0146e-10 prot_Q9NRX4 [cytosol] + pmet_HMR_6512 [cytosol] -> FAD [extracellular]
   Genes: PHPT1

4511. (No3)
   2.8607e-07 prot_Q13613 [cytosol] + pmet_HMR_6512 [cytosol] -> FAD [extracellular]
   Genes: MTMR1

4512. (No4)
   7.8468e-07 prot_O14494 [cytosol] + pmet_HMR_6512 [cytosol] -> FAD [extracellular]
   Genes: PLPP1

4513. (No5)
   pmet_HMR_6512 [cytosol] + 0.0030864 prot_Q96Q11 [cytosol] -> FAD [extracellular]
   Genes: TRNT1

4514. (No6)
   2.8607e-07 prot_Q13614 [cytosol] + pmet_HMR_6512 [cytosol] -> FAD [extracellular]
   Genes: MTMR2

4515. (No7)
   2.8607e-07 prot_Q9BX95 [cytosol] + pmet_HMR_6512 [cytosol] -> FAD [extracellular]
   Genes: SGPP1

4516. (No8)
   2.8607e-07 prot_Q9Y217 [cytosol] + pmet_HMR_6512 [cytosol] -> FAD [extracellular]
   Genes: MTMR6

4517. (No9)
   7.8468e-07 prot_O43688 [cytosol] + pmet_HMR_6512 [cytosol] -> FAD [extracellular]
   Genes: PLPP2

4518. (No10)
   7.8468e-07 prot_O14495 [cytosol] + pmet_HMR_6512 [cytosol] -> FAD [extracellular]
   Genes: PLPP3

4519. (No11)
   2.8607e-07 prot_Q8IWX5 [cytosol] + pmet_HMR_6512 [cytosol] -> FAD [extracellular]
   Genes: SGPP2

4520. (arm)
   ATP [cytosol] + H2O [cytosol] + K+ [extracellular] -> pmet_HMR_8892 [cytosol]
   Genes: (ATP4A and ATP4B) or (ATP12A and ATP4B)

4521. (No1)
   pmet_HMR_8892 + 2.1368e-06 prot_P20648 + 2.1368e-06 prot_P51164 -> ADP + H+ + K+ + Pi  (cytosol)
   Genes: ATP4A and ATP4B

4522. (No2)
   pmet_HMR_8892 + 2.1368e-06 prot_P51164 + 2.1368e-06 prot_P54707 -> ADP + H+ + K+ + Pi  (cytosol)
   Genes: ATP12A and ATP4B

4523. (arm)
   Fe3+ -> pmet_HMR_9196  (extracellular)
   Genes: HEPH or SLC40A1

4524. (No1)
   pmet_HMR_9196 [extracellular] + 3.858e-09 prot_Q9BQS7 [cytosol] -> Fe3+ [cytosol]
   Genes: HEPH

4525. (No2)
   pmet_HMR_9196 [extracellular] + 3.858e-09 prot_Q9NP59 [cytosol] -> Fe3+ [cytosol]
   Genes: SLC40A1

4526. (arm)
   GDP [cytosol] + GTP [mitochondria] -> pmet_HMR_4843 [cytosol]
   Genes: ALDH3A1 or ALDH3B2 or ALDH1A3

4527. (No1)
   5.2411e-06 prot_P30838 [cytosol] + pmet_HMR_4843 [cytosol] -> GDP [mitochondria] + GTP [cytosol]
   Genes: ALDH3A1

4528. (No2)
   5.2411e-06 prot_P48448 [cytosol] + pmet_HMR_4843 [cytosol] -> GDP [mitochondria] + GTP [cytosol]
   Genes: ALDH3B2

4529. (No3)
   5.2411e-06 prot_P47895 [cytosol] + pmet_HMR_4843 [cytosol] -> GDP [mitochondria] + GTP [cytosol]
   Genes: ALDH1A3

4530. (No1)
   L-3-amino-isobutanoate [mitochondria] + 2.1044e-05 prot_P80404 [cytosol] -> L-3-amino-isobutanoate [cytosol]
   Genes: ABAT

4531. HMR_8090
   L-3-amino-isobutanoate [cytosol] -> L-3-amino-isobutanoate [extracellular]

4532. 3-Amino-Isobutyrate Transport, Sodium Symport
   L-3-amino-isobutanoate [extracellular] + 2 Na+ [extracellular] -> L-3-amino-isobutanoate [cytosol] + 2 Na+ [cytosol]

4533. 3-Amino-Isobutyrate Transport, Sodium Symport (reversible)
   L-3-amino-isobutanoate [cytosol] + 2 Na+ [cytosol] -> L-3-amino-isobutanoate [extracellular] + 2 Na+ [extracellular]

4534. 3-Amino-Isobutyrate Transport, Proton Symport
   H+ [extracellular] + L-3-amino-isobutanoate [extracellular] -> H+ [cytosol] + L-3-amino-isobutanoate [cytosol]

4535. 3-Amino-Isobutyrate Transport, Proton Symport (reversible)
   H+ [cytosol] + L-3-amino-isobutanoate [cytosol] -> H+ [extracellular] + L-3-amino-isobutanoate [extracellular]

4536. (No1)
   cob(II)alamin [cytosol] + 1.1574e-06 prot_Q8IVH4 [cytosol] -> cob(II)alamin [mitochondria]
   Genes: ENSG00000151611

4537. (arm)
   (13Z)-eicosenoyl-CoA + ATP + H2O -> pmet_HMR_3017  (cytosol)
   Genes: IDH3G or PDZD4 or ABCD1 or SLC6A8 or PNCK or DUSP9 or SSR4 or SRPK3 or BCAP31 or PLXNB3 or L1CAM

4538. (No1)
   2.8058e-05 prot_P51553 [cytosol] + pmet_HMR_3017 [cytosol] -> (13Z)-eicosenoyl-CoA [peroxisome] + ADP [cytosol] + H+ [cytosol] + Pi [cytosol]
   Genes: IDH3G

4539. (No2)
   2.8058e-05 prot_Q76G19 [cytosol] + pmet_HMR_3017 [cytosol] -> (13Z)-eicosenoyl-CoA [peroxisome] + ADP [cytosol] + H+ [cytosol] + Pi [cytosol]
   Genes: PDZD4

4540. (No3)
   2.8058e-05 prot_P33897 [cytosol] + pmet_HMR_3017 [cytosol] -> (13Z)-eicosenoyl-CoA [peroxisome] + ADP [cytosol] + H+ [cytosol] + Pi [cytosol]
   Genes: ABCD1

4541. (No4)
   2.8058e-05 prot_P48029 [cytosol] + pmet_HMR_3017 [cytosol] -> (13Z)-eicosenoyl-CoA [peroxisome] + ADP [cytosol] + H+ [cytosol] + Pi [cytosol]
   Genes: SLC6A8

4542. (No5)
   2.8058e-05 prot_Q6P2M8 [cytosol] + pmet_HMR_3017 [cytosol] -> (13Z)-eicosenoyl-CoA [peroxisome] + ADP [cytosol] + H+ [cytosol] + Pi [cytosol]
   Genes: PNCK

4543. (No6)
   1.0767e-06 prot_Q99956 [cytosol] + pmet_HMR_3017 [cytosol] -> (13Z)-eicosenoyl-CoA [peroxisome] + ADP [cytosol] + H+ [cytosol] + Pi [cytosol]
   Genes: DUSP9

4544. (No7)
   2.8058e-05 prot_P51571 [cytosol] + pmet_HMR_3017 [cytosol] -> (13Z)-eicosenoyl-CoA [peroxisome] + ADP [cytosol] + H+ [cytosol] + Pi [cytosol]
   Genes: SSR4

4545. (No8)
   2.8058e-05 prot_Q9UPE1 [cytosol] + pmet_HMR_3017 [cytosol] -> (13Z)-eicosenoyl-CoA [peroxisome] + ADP [cytosol] + H+ [cytosol] + Pi [cytosol]
   Genes: SRPK3

4546. (No9)
   2.8058e-05 prot_P51572 [cytosol] + pmet_HMR_3017 [cytosol] -> (13Z)-eicosenoyl-CoA [peroxisome] + ADP [cytosol] + H+ [cytosol] + Pi [cytosol]
   Genes: BCAP31

4547. (No10)
   2.8058e-05 prot_Q9ULL4 [cytosol] + pmet_HMR_3017 [cytosol] -> (13Z)-eicosenoyl-CoA [peroxisome] + ADP [cytosol] + H+ [cytosol] + Pi [cytosol]
   Genes: PLXNB3

4548. (No11)
   2.8058e-05 prot_P32004 [cytosol] + pmet_HMR_3017 [cytosol] -> (13Z)-eicosenoyl-CoA [peroxisome] + ADP [cytosol] + H+ [cytosol] + Pi [cytosol]
   Genes: L1CAM

4549. (arm)
   ADP [cytosol] + ATP [peroxisome] -> pmet_HMR_4908 [cytosol]
   Genes: NME1-NME2 or NME3 or NME4 or NME5 or NME7 or AK9 or NME6 or NME1 or NME2

4550. (No1)
   3.1584e-07 prot_Q13232 [cytosol] + pmet_HMR_4908 [cytosol] -> ADP [peroxisome] + ATP [cytosol]
   Genes: NME3

4551. (No2)
   3.1584e-07 prot_O00746 [cytosol] + pmet_HMR_4908 [cytosol] -> ADP [peroxisome] + ATP [cytosol]
   Genes: NME4

4552. (No3)
   5.5556e-07 prot_P56597 [cytosol] + pmet_HMR_4908 [cytosol] -> ADP [peroxisome] + ATP [cytosol]
   Genes: NME5

4553. (No4)
   3.1584e-07 prot_Q9Y5B8 [cytosol] + pmet_HMR_4908 [cytosol] -> ADP [peroxisome] + ATP [cytosol]
   Genes: NME7

4554. (No5)
   5.5556e-07 prot_Q5TCS8 [cytosol] + pmet_HMR_4908 [cytosol] -> ADP [peroxisome] + ATP [cytosol]
   Genes: AK9

4555. (No6)
   3.1584e-07 prot_O75414 [cytosol] + pmet_HMR_4908 [cytosol] -> ADP [peroxisome] + ATP [cytosol]
   Genes: NME6

4556. (No7)
   3.1584e-07 prot_P15531 [cytosol] + pmet_HMR_4908 [cytosol] -> ADP [peroxisome] + ATP [cytosol]
   Genes: NME1

4557. (No8)
   1.055e-07 prot_P22392 [cytosol] + pmet_HMR_4908 [cytosol] -> ADP [peroxisome] + ATP [cytosol]
   Genes: NME2

4558. (arm)
   ADP [lysosome] + ATP [cytosol] -> pmet_HMR_4907 [lysosome]
   Genes: NME1-NME2 or NME3 or NME4 or NME5 or NME7 or AK9 or NME6 or NME1 or NME2

4559. (No1)
   3.1584e-07 prot_Q13232 [cytosol] + pmet_HMR_4907 [lysosome] -> ADP [cytosol] + ATP [lysosome]
   Genes: NME3

4560. (No2)
   3.1584e-07 prot_O00746 [cytosol] + pmet_HMR_4907 [lysosome] -> ADP [cytosol] + ATP [lysosome]
   Genes: NME4

4561. (No3)
   5.5556e-07 prot_P56597 [cytosol] + pmet_HMR_4907 [lysosome] -> ADP [cytosol] + ATP [lysosome]
   Genes: NME5

4562. (No4)
   3.1584e-07 prot_Q9Y5B8 [cytosol] + pmet_HMR_4907 [lysosome] -> ADP [cytosol] + ATP [lysosome]
   Genes: NME7

4563. (No5)
   5.5556e-07 prot_Q5TCS8 [cytosol] + pmet_HMR_4907 [lysosome] -> ADP [cytosol] + ATP [lysosome]
   Genes: AK9

4564. (No6)
   3.1584e-07 prot_O75414 [cytosol] + pmet_HMR_4907 [lysosome] -> ADP [cytosol] + ATP [lysosome]
   Genes: NME6

4565. (No7)
   3.1584e-07 prot_P15531 [cytosol] + pmet_HMR_4907 [lysosome] -> ADP [cytosol] + ATP [lysosome]
   Genes: NME1

4566. (No8)
   1.055e-07 prot_P22392 [cytosol] + pmet_HMR_4907 [lysosome] -> ADP [cytosol] + ATP [lysosome]
   Genes: NME2

4567. (No1)
   stearidonic acid [lysosome] + 4.6296e-05 prot_Q9Y2P5 [cytosol] -> stearidonic acid [cytosol]
   Genes: SLC27A5

4568. (arm)
   ADP [endoplasmic reticulum] + ATP [cytosol] -> pmet_HMR_4906 [endoplasmic reticulum]
   Genes: NME1-NME2 or NME3 or NME4 or NME5 or NME7 or AK9 or NME6 or NME1 or NME2

4569. (No1)
   3.1584e-07 prot_Q13232 [cytosol] + pmet_HMR_4906 [endoplasmic reticulum] -> ADP [cytosol] + ATP [endoplasmic reticulum]
   Genes: NME3

4570. (No2)
   3.1584e-07 prot_O00746 [cytosol] + pmet_HMR_4906 [endoplasmic reticulum] -> ADP [cytosol] + ATP [endoplasmic reticulum]
   Genes: NME4

4571. (No3)
   5.5556e-07 prot_P56597 [cytosol] + pmet_HMR_4906 [endoplasmic reticulum] -> ADP [cytosol] + ATP [endoplasmic reticulum]
   Genes: NME5

4572. (No4)
   3.1584e-07 prot_Q9Y5B8 [cytosol] + pmet_HMR_4906 [endoplasmic reticulum] -> ADP [cytosol] + ATP [endoplasmic reticulum]
   Genes: NME7

4573. (No5)
   5.5556e-07 prot_Q5TCS8 [cytosol] + pmet_HMR_4906 [endoplasmic reticulum] -> ADP [cytosol] + ATP [endoplasmic reticulum]
   Genes: AK9

4574. (No6)
   3.1584e-07 prot_O75414 [cytosol] + pmet_HMR_4906 [endoplasmic reticulum] -> ADP [cytosol] + ATP [endoplasmic reticulum]
   Genes: NME6

4575. (No7)
   3.1584e-07 prot_P15531 [cytosol] + pmet_HMR_4906 [endoplasmic reticulum] -> ADP [cytosol] + ATP [endoplasmic reticulum]
   Genes: NME1

4576. (No8)
   1.055e-07 prot_P22392 [cytosol] + pmet_HMR_4906 [endoplasmic reticulum] -> ADP [cytosol] + ATP [endoplasmic reticulum]
   Genes: NME2

4577. V-Type ATPase, H+ Transporting, Lysosomal (arm)
   ATP + H2O -> pmet_ATPasel  (cytosol)
   Genes: ((ATP6V0A4 and ATP6V0E1 and ATP6V0B and ATP6V0D2 and ATP6V0C) or (ATP6V0E1 and ATP6V0B and ATP6V0D2 and ATP6V0A2 and ATP6V0C) or (ATP6V0A4 and ATP6V0E1 and ATP6V0B and ATP6V0D1 and ATP6V0C) or (ATP6V0A1 and ATP6V0E1 and ATP6V0B and ATP6V0D2 and ATP6V0C) or (ATP6V0A1 and ATP6V0E1 and ATP6V0B and ATP6V0D1 and ATP6V0C) or (TCIRG1 and ATP6V0E1 and ATP6V0B and ATP6V0D1 and ATP6V0C) or (ATP6V0E1 and ATP6V0B and ATP6V0D1 and ATP6V0A2 and ATP6V0C) or (TCIRG1 and ATP6V0E1 and ATP6V0B and ATP6V0D2 and ATP6V0C)) and ((ATP6V1H and ATP6V1D and ATP6V1A and ATP6V1F and ATP6V1G1 and ATP6V1B2 and ATP6V1C1 and ATP6V1E2) or (ATP6V1H and ATP6V1D and ATP6V1A and ATP6V1B1 and ATP6V1F and ATP6V1G1 and ATP6V1C1 and ATP6V1E2) or (ATP6V1H and ATP6V1D and ATP6V1A and ATP6V1F and ATP6V1G1 and ATP6V1C2 and ATP6V1B2 and ATP6V1E2) or (ATP6V1H and ATP6V1D and ATP6V1A and ATP6V1F and ATP6V1E1 and ATP6V1G1 and ATP6V1B2 and ATP6V1C1) or (ATP6V1H and ATP6V1D and ATP6V1A and ATP6V1B1 and ATP6V1F and ATP6V1E1 and ATP6V1G1 and ATP6V1C1) or (ATP6V1H and ATP6V1D and ATP6V1A and ATP6V1F and ATP6V1B2 and ATP6V1C1 and ATP6V1G2 and ATP6V1E2) or (ATP6V1H and ATP6V1D and ATP6V1A and ATP6V1F and ATP6V1C2 and ATP6V1B2 and ATP6V1G2 and ATP6V1E2) or (ATP6V1H and ATP6V1D and ATP6V1A and ATP6V1F and ATP6V1E1 and ATP6V1B2 and ATP6V1C1 and ATP6V1G2) or (ATP6V1H and ATP6V1D and ATP6V1A and ATP6V1B1 and ATP6V1F and ATP6V1E1 and ATP6V1G3 and ATP6V1C1) or (ATP6V1H and ATP6V1D and ATP6V1A and ATP6V1F and ATP6V1C2 and ATP6V1B2 and ATP6V1G3 and ATP6V1E2) or (ATP6V1H and ATP6V1D and ATP6V1A and ATP6V1B1 and ATP6V1F and ATP6V1E1 and ATP6V1C2 and ATP6V1G2) or (ATP6V1H and ATP6V1D and ATP6V1A and ATP6V1B1 and ATP6V1F and ATP6V1C2 and ATP6V1G2 and ATP6V1E2) or (ATP6V1H and ATP6V1D and ATP6V1A and ATP6V1B1 and ATP6V1F and ATP6V1E1 and ATP6V1C1 and ATP6V1G2) or (ATP6V1H and ATP6V1D and ATP6V1A and ATP6V1F and ATP6V1B2 and ATP6V1G3 and ATP6V1C1 and ATP6V1E2) or (ATP6V1H and ATP6V1D and ATP6V1A and ATP6V1F and ATP6V1E1 and ATP6V1B2 and ATP6V1G3 and ATP6V1C1) or (ATP6V1H and ATP6V1D and ATP6V1A and ATP6V1B1 and ATP6V1F and ATP6V1C1 and ATP6V1G2 and ATP6V1E2) or (ATP6V1H and ATP6V1D and ATP6V1A and ATP6V1B1 and ATP6V1F and ATP6V1G3 and ATP6V1C1 and ATP6V1E2) or (ATP6V1H and ATP6V1D and ATP6V1A and ATP6V1F and ATP6V1E1 and ATP6V1C2 and ATP6V1B2 and ATP6V1G3) or (ATP6V1H and ATP6V1D and ATP6V1A and ATP6V1F and ATP6V1E1 and ATP6V1C2 and ATP6V1B2 and ATP6V1G2) or (ATP6V1H and ATP6V1D and ATP6V1A and ATP6V1B1 and ATP6V1F and ATP6V1E1 and ATP6V1C2 and ATP6V1G3) or (ATP6V1H and ATP6V1D and ATP6V1A and ATP6V1B1 and ATP6V1F and ATP6V1C2 and ATP6V1G3 and ATP6V1E2) or (ATP6V1H and ATP6V1D and ATP6V1A and ATP6V1B1 and ATP6V1F and ATP6V1G1 and ATP6V1C2 and ATP6V1E2) or (ATP6V1H and ATP6V1D and ATP6V1A and ATP6V1B1 and ATP6V1F and ATP6V1E1 and ATP6V1G1 and ATP6V1C2) or (ATP6V1H and ATP6V1D and ATP6V1A and ATP6V1F and ATP6V1E1 and ATP6V1G1 and ATP6V1C2 and ATP6V1B2))

4578. V-Type ATPase, H+ Transporting, Lysosomal (No1)
   pmet_ATPasel [cytosol] + 2.1368e-06 prot_O15342 [cytosol] + 2.1368e-06 prot_P27449 [cytosol] + 2.1368e-06 prot_Q8N8Y2 [cytosol] + 2.1368e-06 prot_Q99437 [cytosol] + 2.1368e-06 prot_Q9HBG4 [cytosol] -> ADP [cytosol] + H+ [lysosome] + Pi [cytosol]
   Genes: ATP6V0A4 and ATP6V0E1 and ATP6V0B and ATP6V0D2 and ATP6V0C

4579. V-Type ATPase, H+ Transporting, Lysosomal (No2)
   pmet_ATPasel [cytosol] + 2.1368e-06 prot_O15342 [cytosol] + 2.1368e-06 prot_P27449 [cytosol] + 2.1368e-06 prot_Q8N8Y2 [cytosol] + 2.1368e-06 prot_Q99437 [cytosol] + 2.1368e-06 prot_Q9Y487 [cytosol] -> ADP [cytosol] + H+ [lysosome] + Pi [cytosol]
   Genes: ATP6V0E1 and ATP6V0B and ATP6V0D2 and ATP6V0A2 and ATP6V0C

4580. V-Type ATPase, H+ Transporting, Lysosomal (No3)
   pmet_ATPasel [cytosol] + 2.1368e-06 prot_O15342 [cytosol] + 2.1368e-06 prot_P27449 [cytosol] + 2.1368e-06 prot_Q99437 [cytosol] + 2.1368e-06 prot_Q9HBG4 [cytosol] + 2.1368e-06 prot_P61421 [cytosol] -> ADP [cytosol] + H+ [lysosome] + Pi [cytosol]
   Genes: ATP6V0A4 and ATP6V0E1 and ATP6V0B and ATP6V0D1 and ATP6V0C

4581. V-Type ATPase, H+ Transporting, Lysosomal (No4)
   pmet_ATPasel [cytosol] + 2.1368e-06 prot_O15342 [cytosol] + 2.1368e-06 prot_P27449 [cytosol] + 2.1368e-06 prot_Q8N8Y2 [cytosol] + 2.1368e-06 prot_Q99437 [cytosol] + 2.1368e-06 prot_Q93050 [cytosol] -> ADP [cytosol] + H+ [lysosome] + Pi [cytosol]
   Genes: ATP6V0A1 and ATP6V0E1 and ATP6V0B and ATP6V0D2 and ATP6V0C

4582. V-Type ATPase, H+ Transporting, Lysosomal (No5)
   pmet_ATPasel [cytosol] + 2.1368e-06 prot_O15342 [cytosol] + 2.1368e-06 prot_P27449 [cytosol] + 2.1368e-06 prot_Q99437 [cytosol] + 2.1368e-06 prot_P61421 [cytosol] + 2.1368e-06 prot_Q93050 [cytosol] -> ADP [cytosol] + H+ [lysosome] + Pi [cytosol]
   Genes: ATP6V0A1 and ATP6V0E1 and ATP6V0B and ATP6V0D1 and ATP6V0C

4583. V-Type ATPase, H+ Transporting, Lysosomal (No6)
   pmet_ATPasel [cytosol] + 2.1368e-06 prot_O15342 [cytosol] + 2.1368e-06 prot_P27449 [cytosol] + 2.1368e-06 prot_Q99437 [cytosol] + 2.1368e-06 prot_P61421 [cytosol] + 2.1368e-06 prot_Q13488 [cytosol] -> ADP [cytosol] + H+ [lysosome] + Pi [cytosol]
   Genes: TCIRG1 and ATP6V0E1 and ATP6V0B and ATP6V0D1 and ATP6V0C

4584. V-Type ATPase, H+ Transporting, Lysosomal (No7)
   pmet_ATPasel [cytosol] + 2.1368e-06 prot_O15342 [cytosol] + 2.1368e-06 prot_P27449 [cytosol] + 2.1368e-06 prot_Q99437 [cytosol] + 2.1368e-06 prot_Q9Y487 [cytosol] + 2.1368e-06 prot_P61421 [cytosol] -> ADP [cytosol] + H+ [lysosome] + Pi [cytosol]
   Genes: ATP6V0E1 and ATP6V0B and ATP6V0D1 and ATP6V0A2 and ATP6V0C

4585. V-Type ATPase, H+ Transporting, Lysosomal (No8)
   pmet_ATPasel [cytosol] + 2.1368e-06 prot_O15342 [cytosol] + 2.1368e-06 prot_P27449 [cytosol] + 2.1368e-06 prot_Q8N8Y2 [cytosol] + 2.1368e-06 prot_Q99437 [cytosol] + 2.1368e-06 prot_Q13488 [cytosol] + 2.1368e-06 prot_O75348 [cytosol] + 2.1368e-06 prot_P21281 [cytosol] + 2.1368e-06 prot_P21283 [cytosol] + 2.1368e-06 prot_P38606 [cytosol] + 2.1368e-06 prot_Q16864 [cytosol] + 2.1368e-06 prot_Q96A05 [cytosol] + 2.1368e-06 prot_Q9UI12 [cytosol] + 2.1368e-06 prot_Q9Y5K8 [cytosol] -> ADP [cytosol] + H+ [lysosome] + Pi [cytosol]
   Genes: TCIRG1 and ATP6V0E1 and ATP6V0B and ATP6V0D2 and ATP6V0C and ATP6V1H and ATP6V1D and ATP6V1A and ATP6V1F and ATP6V1G1 and ATP6V1B2 and ATP6V1C1 and ATP6V1E2

4586. V-Type ATPase, H+ Transporting, Lysosomal (No9)
   pmet_ATPasel [cytosol] + 2.1368e-06 prot_O75348 [cytosol] + 2.1368e-06 prot_P21283 [cytosol] + 2.1368e-06 prot_P38606 [cytosol] + 2.1368e-06 prot_Q16864 [cytosol] + 2.1368e-06 prot_Q96A05 [cytosol] + 2.1368e-06 prot_Q9UI12 [cytosol] + 2.1368e-06 prot_Q9Y5K8 [cytosol] + 2.1368e-06 prot_P15313 [cytosol] -> ADP [cytosol] + H+ [lysosome] + Pi [cytosol]
   Genes: ATP6V1H and ATP6V1D and ATP6V1A and ATP6V1B1 and ATP6V1F and ATP6V1G1 and ATP6V1C1 and ATP6V1E2

4587. V-Type ATPase, H+ Transporting, Lysosomal (No10)
   pmet_ATPasel [cytosol] + 2.1368e-06 prot_O75348 [cytosol] + 2.1368e-06 prot_P21281 [cytosol] + 2.1368e-06 prot_P38606 [cytosol] + 2.1368e-06 prot_Q16864 [cytosol] + 2.1368e-06 prot_Q96A05 [cytosol] + 2.1368e-06 prot_Q9UI12 [cytosol] + 2.1368e-06 prot_Q9Y5K8 [cytosol] + 2.1368e-06 prot_Q8NEY4 [cytosol] -> ADP [cytosol] + H+ [lysosome] + Pi [cytosol]
   Genes: ATP6V1H and ATP6V1D and ATP6V1A and ATP6V1F and ATP6V1G1 and ATP6V1C2 and ATP6V1B2 and ATP6V1E2

4588. V-Type ATPase, H+ Transporting, Lysosomal (No11)
   pmet_ATPasel [cytosol] + 2.1368e-06 prot_O75348 [cytosol] + 2.1368e-06 prot_P21281 [cytosol] + 2.1368e-06 prot_P21283 [cytosol] + 2.1368e-06 prot_P38606 [cytosol] + 2.1368e-06 prot_Q16864 [cytosol] + 2.1368e-06 prot_Q9UI12 [cytosol] + 2.1368e-06 prot_Q9Y5K8 [cytosol] + 2.1368e-06 prot_P36543 [cytosol] -> ADP [cytosol] + H+ [lysosome] + Pi [cytosol]
   Genes: ATP6V1H and ATP6V1D and ATP6V1A and ATP6V1F and ATP6V1E1 and ATP6V1G1 and ATP6V1B2 and ATP6V1C1

4589. V-Type ATPase, H+ Transporting, Lysosomal (No12)
   pmet_ATPasel [cytosol] + 2.1368e-06 prot_O75348 [cytosol] + 2.1368e-06 prot_P21283 [cytosol] + 2.1368e-06 prot_P38606 [cytosol] + 2.1368e-06 prot_Q16864 [cytosol] + 2.1368e-06 prot_Q9UI12 [cytosol] + 2.1368e-06 prot_Q9Y5K8 [cytosol] + 2.1368e-06 prot_P15313 [cytosol] + 2.1368e-06 prot_P36543 [cytosol] -> ADP [cytosol] + H+ [lysosome] + Pi [cytosol]
   Genes: ATP6V1H and ATP6V1D and ATP6V1A and ATP6V1B1 and ATP6V1F and ATP6V1E1 and ATP6V1G1 and ATP6V1C1

4590. V-Type ATPase, H+ Transporting, Lysosomal (No13)
   pmet_ATPasel [cytosol] + 2.1368e-06 prot_P21281 [cytosol] + 2.1368e-06 prot_P21283 [cytosol] + 2.1368e-06 prot_P38606 [cytosol] + 2.1368e-06 prot_Q16864 [cytosol] + 2.1368e-06 prot_Q96A05 [cytosol] + 2.1368e-06 prot_Q9UI12 [cytosol] + 2.1368e-06 prot_Q9Y5K8 [cytosol] + 2.1368e-06 prot_O95670 [cytosol] -> ADP [cytosol] + H+ [lysosome] + Pi [cytosol]
   Genes: ATP6V1H and ATP6V1D and ATP6V1A and ATP6V1F and ATP6V1B2 and ATP6V1C1 and ATP6V1G2 and ATP6V1E2

4591. V-Type ATPase, H+ Transporting, Lysosomal (No14)
   pmet_ATPasel [cytosol] + 2.1368e-06 prot_P21281 [cytosol] + 2.1368e-06 prot_P38606 [cytosol] + 2.1368e-06 prot_Q16864 [cytosol] + 2.1368e-06 prot_Q96A05 [cytosol] + 2.1368e-06 prot_Q9UI12 [cytosol] + 2.1368e-06 prot_Q9Y5K8 [cytosol] + 2.1368e-06 prot_Q8NEY4 [cytosol] + 2.1368e-06 prot_O95670 [cytosol] -> ADP [cytosol] + H+ [lysosome] + Pi [cytosol]
   Genes: ATP6V1H and ATP6V1D and ATP6V1A and ATP6V1F and ATP6V1C2 and ATP6V1B2 and ATP6V1G2 and ATP6V1E2

4592. V-Type ATPase, H+ Transporting, Lysosomal (No15)
   pmet_ATPasel [cytosol] + 2.1368e-06 prot_P21281 [cytosol] + 2.1368e-06 prot_P21283 [cytosol] + 2.1368e-06 prot_P38606 [cytosol] + 2.1368e-06 prot_Q16864 [cytosol] + 2.1368e-06 prot_Q9UI12 [cytosol] + 2.1368e-06 prot_Q9Y5K8 [cytosol] + 2.1368e-06 prot_P36543 [cytosol] + 2.1368e-06 prot_O95670 [cytosol] -> ADP [cytosol] + H+ [lysosome] + Pi [cytosol]
   Genes: ATP6V1H and ATP6V1D and ATP6V1A and ATP6V1F and ATP6V1E1 and ATP6V1B2 and ATP6V1C1 and ATP6V1G2

4593. V-Type ATPase, H+ Transporting, Lysosomal (No16)
   pmet_ATPasel [cytosol] + 2.1368e-06 prot_P21283 [cytosol] + 2.1368e-06 prot_P38606 [cytosol] + 2.1368e-06 prot_Q16864 [cytosol] + 2.1368e-06 prot_Q9UI12 [cytosol] + 2.1368e-06 prot_Q9Y5K8 [cytosol] + 2.1368e-06 prot_P15313 [cytosol] + 2.1368e-06 prot_P36543 [cytosol] + 2.1368e-06 prot_Q96LB4 [cytosol] -> ADP [cytosol] + H+ [lysosome] + Pi [cytosol]
   Genes: ATP6V1H and ATP6V1D and ATP6V1A and ATP6V1B1 and ATP6V1F and ATP6V1E1 and ATP6V1G3 and ATP6V1C1

4594. V-Type ATPase, H+ Transporting, Lysosomal (No17)
   pmet_ATPasel [cytosol] + 2.1368e-06 prot_P21281 [cytosol] + 2.1368e-06 prot_P38606 [cytosol] + 2.1368e-06 prot_Q16864 [cytosol] + 2.1368e-06 prot_Q96A05 [cytosol] + 2.1368e-06 prot_Q9UI12 [cytosol] + 2.1368e-06 prot_Q9Y5K8 [cytosol] + 2.1368e-06 prot_Q8NEY4 [cytosol] + 2.1368e-06 prot_Q96LB4 [cytosol] -> ADP [cytosol] + H+ [lysosome] + Pi [cytosol]
   Genes: ATP6V1H and ATP6V1D and ATP6V1A and ATP6V1F and ATP6V1C2 and ATP6V1B2 and ATP6V1G3 and ATP6V1E2

4595. V-Type ATPase, H+ Transporting, Lysosomal (No18)
   pmet_ATPasel [cytosol] + 2.1368e-06 prot_P38606 [cytosol] + 2.1368e-06 prot_Q16864 [cytosol] + 2.1368e-06 prot_Q9UI12 [cytosol] + 2.1368e-06 prot_Q9Y5K8 [cytosol] + 2.1368e-06 prot_P15313 [cytosol] + 2.1368e-06 prot_Q8NEY4 [cytosol] + 2.1368e-06 prot_P36543 [cytosol] + 2.1368e-06 prot_O95670 [cytosol] -> ADP [cytosol] + H+ [lysosome] + Pi [cytosol]
   Genes: ATP6V1H and ATP6V1D and ATP6V1A and ATP6V1B1 and ATP6V1F and ATP6V1E1 and ATP6V1C2 and ATP6V1G2

4596. V-Type ATPase, H+ Transporting, Lysosomal (No19)
   pmet_ATPasel [cytosol] + 2.1368e-06 prot_P38606 [cytosol] + 2.1368e-06 prot_Q16864 [cytosol] + 2.1368e-06 prot_Q96A05 [cytosol] + 2.1368e-06 prot_Q9UI12 [cytosol] + 2.1368e-06 prot_Q9Y5K8 [cytosol] + 2.1368e-06 prot_P15313 [cytosol] + 2.1368e-06 prot_Q8NEY4 [cytosol] + 2.1368e-06 prot_O95670 [cytosol] -> ADP [cytosol] + H+ [lysosome] + Pi [cytosol]
   Genes: ATP6V1H and ATP6V1D and ATP6V1A and ATP6V1B1 and ATP6V1F and ATP6V1C2 and ATP6V1G2 and ATP6V1E2

4597. V-Type ATPase, H+ Transporting, Lysosomal (No20)
   pmet_ATPasel [cytosol] + 2.1368e-06 prot_P21283 [cytosol] + 2.1368e-06 prot_P38606 [cytosol] + 2.1368e-06 prot_Q16864 [cytosol] + 2.1368e-06 prot_Q9UI12 [cytosol] + 2.1368e-06 prot_Q9Y5K8 [cytosol] + 2.1368e-06 prot_P15313 [cytosol] + 2.1368e-06 prot_P36543 [cytosol] + 2.1368e-06 prot_O95670 [cytosol] -> ADP [cytosol] + H+ [lysosome] + Pi [cytosol]
   Genes: ATP6V1H and ATP6V1D and ATP6V1A and ATP6V1B1 and ATP6V1F and ATP6V1E1 and ATP6V1C1 and ATP6V1G2

4598. V-Type ATPase, H+ Transporting, Lysosomal (No21)
   pmet_ATPasel [cytosol] + 2.1368e-06 prot_P21281 [cytosol] + 2.1368e-06 prot_P21283 [cytosol] + 2.1368e-06 prot_P38606 [cytosol] + 2.1368e-06 prot_Q16864 [cytosol] + 2.1368e-06 prot_Q96A05 [cytosol] + 2.1368e-06 prot_Q9UI12 [cytosol] + 2.1368e-06 prot_Q9Y5K8 [cytosol] + 2.1368e-06 prot_Q96LB4 [cytosol] -> ADP [cytosol] + H+ [lysosome] + Pi [cytosol]
   Genes: ATP6V1H and ATP6V1D and ATP6V1A and ATP6V1F and ATP6V1B2 and ATP6V1G3 and ATP6V1C1 and ATP6V1E2